2'-deoxy-alpha-D-ribose 1-phosphate degradation in Minicystis rosea
Subsystem of Minicystis-rosea (paromita98/RECONSTRUCTION-OF-GENOME-SCALE-METABOLIC-MODEL), a genome-scale metabolic model of Minicystis rosea. It holds 6 reactions and 4 genes.

reaction | equation | compartment | EC | gene rule | PMID
D-Ribose 1,5-phosphomutase | Ribose 1-phosphate <=> ribose-5-phosphate | cytosol | 5.4.2.2, 2.7.5.1 | NZ_CP016211_1_10477522_10476173 or NZ_CP016211_1_7344717_7343209 | -
butanal:NAD+ oxidoreductase (CoA-acylating) | NAD + CoA + Butanal <=> H+ + NADH + Butyryl-CoA | cytosol | 1.2.1.10 | NZ_CP016211_1_5021312_5022634 | -
2-Deoxy-D-ribose 1-phosphate 1,5-phosphomutase | deoxyribose-1-phosphate <=> deoxyribose-5-phosphate | cytosol | 5.4.2.7, 2.7.5.6 | - | -
2-deoxy-D-ribose-5-phosphate acetaldehyde-lyase (D-glyceraldehyde-3-phosphate-forming) | deoxyribose-5-phosphate <=> Acetaldehyde + Glyceraldehyde3-phosphate | cytosol | 4.1.2.4 | NZ_CP016211_1_5018289_5018945 | -
acetaldehyde:NAD+ oxidoreductase (CoA-acetylating) | NAD + CoA + Acetaldehyde <=> H+ + NADH + Acetyl-CoA | cytosol | 1.2.1.10 | NZ_CP016211_1_5021312_5022634 | -
D-Ribose 1,5-phosphomutase | Ribose 1-phosphate <=> alpha-D-Ribose 5-phosphate | cytosol | 5.4.2.2, 2.7.5.1 | NZ_CP016211_1_10477522_10476173 or NZ_CP016211_1_7344717_7343209 | -

Genes: NZ_CP016211_1_5021312_5022634, NZ_CP016211_1_10477522_10476173, NZ_CP016211_1_7344717_7343209, NZ_CP016211_1_5018289_5018945